One subsystem of EMBL GEMs Hyphomicrobium sulfonivorans WDL6, a genome-scale metabolic model of Hyphomicrobium sulfonivorans WDL6: 3 reactions and 2 genes.
The model file names no subsystems; reactions are grouped by the subsystem or pathway that their identifiers have in BiGG, VMH, KEGG or MetaCyc, so a group may be only a fragment of its pathway.

1. HSDx, EC 1.1.1.3
   L-Homoserine + NAD+ <=> L-Aspartate 4-semialdehyde + H+ + NADH  (cytosol)
   Genes: WP_068461703.1

2. L-allo-Threonine Aldolase, EC 4.1.2.5
   L-Allo-threonine => Acetaldehyde + Glycine  (cytosol)
   Genes: WP_068458839.1

3. Threonine aldolase, EC 4.1.2.5
   L-Threonine => Acetaldehyde + Glycine  (cytosol)
   Genes: WP_068458839.1

Genes: WP_068461703.1, WP_068458839.1

Subsystem: Glycine, serine, alanine, and threonine metabolism